# Vitamin B6 metabolism - Lethenteron reissneri (Far Eastern brook lamprey)
KEGG pathway lrj00750
Organism: Lethenteron reissneri (Far Eastern brook lamprey) (Eukaryotes > Animals > other Vertebrates > Jawless fishes)
Projected from a reference pathway through KEGG orthologs, so not all of it need apply to this organism.
Class: Metabolism > Metabolism of cofactors and vitamins

[Reactions]
  Pyridoxine phosphate => Pyridoxal phosphate. Pyridoxine phosphate + Oxygen <=> Hydrogen peroxide + Pyridoxal phosphate (R00278, EC 1.4.3.5). Catalysed by pyridoxamine 5'-phosphate oxidase: PNPO (133344553).
  Pyridoxal => Pyridoxal phosphate. ATP + Pyridoxal <=> ADP + Pyridoxal phosphate (R00174, EC 2.7.1.35). Catalysed by pyridoxine kinase: PDXK (133353372).
  Pyridoxal phosphate => Pyridoxal. Pyridoxal phosphate + H2O <=> Pyridoxal + Orthophosphate (R00173, EC 3.1.3.74). Catalysed by pyridoxal phosphate phosphatase PHOSPHO2: 133358387.
  Pyridoxine <=> Pyridoxal. Pyridoxine + Oxygen <=> Pyridoxal + Hydrogen peroxide (R01711, EC 1.4.3.5). Catalysed by pyridoxamine 5'-phosphate oxidase: PNPO.
  Pyridoxine => Pyridoxine phosphate. ATP + Pyridoxine <=> ADP + Pyridoxine phosphate (R01909, EC 2.7.1.35). Catalysed by pyridoxine kinase: PDXK.
  Pyridoxine phosphate => Pyridoxine. Pyridoxine + Orthophosphate <=> Pyridoxine phosphate + H2O (R01911, EC 3.1.3.74). Catalysed by pyridoxal phosphate phosphatase PHOSPHO2: 133358387.
  Pyridoxamine phosphate => Pyridoxal phosphate. Pyridoxamine phosphate + H2O + Oxygen <=> Pyridoxal phosphate + Ammonia + Hydrogen peroxide (R00277, EC 1.4.3.5). Catalysed by pyridoxamine 5'-phosphate oxidase: PNPO.
  Pyridoxamine <=> Pyridoxal. Pyridoxamine + H2O + Oxygen <=> Pyridoxal + Ammonia + Hydrogen peroxide (R01710, EC 1.4.3.5). Catalysed by pyridoxamine 5'-phosphate oxidase: PNPO.
  Pyridoxamine => Pyridoxamine phosphate. ATP + Pyridoxamine <=> ADP + Pyridoxamine phosphate (R02493, EC 2.7.1.35). Catalysed by pyridoxine kinase: PDXK.
  Pyridoxamine phosphate => Pyridoxamine. Pyridoxamine + Orthophosphate <=> Pyridoxamine phosphate + H2O (R02494, EC 3.1.3.74). Catalysed by pyridoxal phosphate phosphatase PHOSPHO2: 133358387.
